Organism: Anopheles melas. Proteins placed by automatic annotation (unreviewed entries).

Sub-pathway: L-asparagine from L-aspartate (L-Gln route)
Step 1 of 1: asparagine synthase (glutamine-hydrolyzing) (EC 6.3.5.4). Genes: AMEC009770 (A0A182TWW1)
  L-aspartate + L-glutamine + ATP + H2O = L-asparagine + L-glutamate + AMP + diphosphate + H(+) [RHEA:12228]

Pathway: L-asparagine biosynthesis (amino-acid biosynthesis) in Anopheles melas.
